D-Alanine metabolism in Faecalibacterium longum CLA-AA-H243
Subsystem of 2881271.3 (emmamglass/ProbioticsAndWomensHealth), a genome-scale metabolic model of Faecalibacterium longum CLA-AA-H243. It holds 3 reactions and 4 genes.
The model file names no subsystems; reactions are grouped by the subsystem or pathway that their identifiers have in BiGG, VMH, KEGG or MetaCyc, so a group may be only a fragment of its pathway.
Gene identifiers with a prefix, such as ckp:ckrop_1741, appear to be sequence matches in KEGG and can belong to other species.

1. ALAR (rxn38030_c), EC 5.1.1.1
   L-Alanine ⇌ D-Alanine  (cytosol)
   Genes: ckp:ckrop_1741 or fpr:FP2_10320

2. D-Alanine:poly(ribitol phosphate) ligase (AMP-forming) (rxn06227_c), EC 6.1.1.13
   D-Alanine + (Ribitol phosphate)n + ATP ⇌ O-D-Alanyl-poly(ribitol phosphate) + PPi + AMP + H+  (cytosol)
   Genes: erh:ERH_0208

3. ALAALAr (rxn38070_c), EC 6.3.2.4
   ATP + 2 D-Alanine → ADP + Phosphate + H+ + Ala-Ala  (cytosol)
   Genes: fpr:FP2_02400